L-tyrosine degradation I

Organism: Brassica oleracea var. capitata
Source: Boleracea_capitataCyc enzyme list, placed on PMN pathways by enzyme name (computationally predicted pathway/genome database)

Reactions in order:
1. L-tyrosine + 2-oxoglutarate <=> 3-(4-hydroxyphenyl)pyruvate + L-glutamate (EC 2.6.1.1, 2.6.1.57, 2.6.1.5, 2.6.1.27; TYROSINE-AMINOTRANSFERASE-RXN)
   enzyme: tyrosine aminotransferase, encoded by Bol045893, Bol040400, Bol017227, Bol021446, Bol033015
2. 3-(4-hydroxyphenyl)pyruvate + dioxygen => CO2 + homogentisate (EC 1.13.11.27; 4-HYDROXYPHENYLPYRUVATE-DIOXYGENASE-RXN)
   enzyme: 4-hydroxyphenylpyruvate dioxygenase, encoded by Bol041070
3. dioxygen + homogentisate => H+ + 4-maleyl-acetoacetate (EC 1.13.11.5; HOMOGENTISATE-12-DIOXYGENASE-RXN)
   enzyme: homogentisate oxygenase, encoded by Bol038813
4. 4-maleyl-acetoacetate => 4-fumaryl-acetoacetate (EC 5.2.1.2; MALEYLACETOACETATE-ISOMERASE-RXN)
   no enzyme is linked to this step in the database
5. 4-fumaryl-acetoacetate + H2O => fumarate + acetoacetate + H+ (EC 3.7.1.2; FUMARYLACETOACETASE-RXN)
   enzyme: fumarylacetoacetate hydrolase, encoded by Bol010416, Bol006009

Genes (9): Bol045893, Bol040400, Bol017227, Bol021446, Bol033015, Bol041070, Bol038813, Bol010416, Bol006009

Identifier: TYRFUMCAT-PWY
Synonyms: tyrosine fumarate catabolism
Pathway class: L-tyrosine Degradation
Evidence in the reference record: computational

Summary (from the reference record of this pathway):
This pathway of L-tyrosine degradation has been characterized in mammals, some bacteria, and the fungi Aspergillus nidulans and Aspergillus fumigatus [PMID 9734339, 7568087, 15262943, 19028908] and reviewed in [PMID 15581571] and [PMID 11567547]. L-Phenylalanine degradation shares this pathway after its initial hydroxylation to L-tyrosine (see MetaCyc pathway L-phenylalanine degradation I (aerobic)). Aspergillus nidulans also degrades phenylacetate via 2-hydroxyphenylacetate to homogentisate using this pathway [PMID 7673153]. The pathway ends in intermediates of central metabolism, as indicated by the pathway links. Deficiencies of enzymes in this pathway have been associated with several human genetic disorders (as indicated in the comments for the individual enzymes in this pathway). Homogentisate is a central intermediate. In addition to being further catabolized, it can also be a biosynthetic precursor for melanins (in [PMID 8071207]), and is used by higher plants in the biosynthesis of plastoquinone and tocopherols (in [PMID 15157070] and reviewed in [PMID 15581571]) (see MetaCyc pathways plastoquinol-9 biosynthesis I and vitamin E biosynthesis (tocopherols)).

This pathway does not occur in Escherichia coli and Salmonella, which cannot utilize L-tyrosine as a carbon and energy source (McFall, E. and Newman E. G. in [Neidhardt87]). The pathway is also lacking in the yeast Saccharomyces cerevisiae which uses a limited number of carbon sources for growth, but can use most amino acids as sole nitrogen source (in [PMID 15933030]) (see MetaCyc pathways L-phenylalanine degradation II (anaerobic) and L-phenylalanine degradation III).

A variation of this pathway has been reported in some Gram positive bacteria that can degrade L-tyrosine via 2,5-dihydroxyphenylacetate (homoprotocatechuate), rather than homogentisate, to pyruvate and succinate [PMID 931949, 20216]. Another variation has been shown in the gram positive bacterium Nocardia sp. 239 which can degrade L-tyrosine to homogentisate via p-hydroxyphenylpyruvate, p-hydroxyphenylacetaldehyde, and p-hydroxyphenylacetate. D- and L-phenylalanine were similarly degraded by this organism via the corresponding non-hydroxylated compounds [deBoer88a]. There is also evidence that the yeast Yarrowia lipolytica can degrade tyrosine to homogentisate through these intermediates [PMID 11472920]. Among the archaea, however, there is little information regarding aromatic amino acid degradation, even in the well studied hyperthermophile Pyrococcus furiosus (in [PMID 15803651]), although a preliminary pathway has been proposed [PMID 8206994].
